congenital disorder of glycosylation type IIf
Mus musculus, Rat Genome Database disease ontology annotations

A congenital disorder of glycosylation type II that has material basis in an autosomal recessive mutation of the SLC35A1 gene on chromosome 6q15.

Identifier: DOID:0070258
Synonyms: carbohydrate deficient glycoprotein syndrome type IIf; CDG2F; CDG IIF; CDGIIF; CMP-sialic acid transporter deficiency; congenital disorder of glycosylation type 2F
Parent terms: is a congenital disorder of glycosylation type II; is a autosomal recessive disease
Evidence codes: ISO sequence orthology

Genes annotated directly (1):
- Slc35a1 (solute carrier family 35 (CMP-sialic acid transporter), member 1): ISO from CTD; ISO from OMIM; ISO from ClinVar PMID:24033266
